UMP biosynthesis via de novo pathway in Ancylostoma duodenale

Class: Pyrimidine metabolism. Proteins placed by automatic annotation (unreviewed entries).

Sub-pathway: orotate from (S)-dihydroorotate (quinone route)
Step 1 of 1: dihydroorotate dehydrogenase (quinone) (EC 1.3.5.2). Genes: ANCDUO_25395 (A0A0C2FCX5), ANCDUO_16781 (A0A0C2FX00)
  (S)-dihydroorotate + a quinone = orotate + a quinol [RHEA:30187]

Not placed at a step:
Other members. Genes: ANCDUO_26530 (A0A0C2BI67), ANCDUO_18066 (A0A0C2G486), ANCDUO_16100 (A0A0C2G9Y9)
